Monobactam biosynthesis - Sedimentibacter sp. zth1
KEGG pathway sedz00261
Organism: Sedimentibacter sp. zth1 (Prokaryotes > Bacteria > other Bacillota > Sedimentibacter)
Derived from the reference map by orthology, which does not show that the pathway is active here.
Class: Metabolism > Biosynthesis of other secondary metabolites

Reactions
  L-Aspartate => 4-Phospho-L-aspartate. ATP + L-Aspartate <=> ADP + 4-Phospho-L-aspartate (R00480, EC 2.7.2.4). Catalysed by aspartate kinase: JYG23_12755.
  Pyruvate + L-Aspartate 4-semialdehyde => (2S,4S)-4-Hydroxy-2,3,4,5-tetrahydrodipicolinate. L-Aspartate 4-semialdehyde + Pyruvate <=> (2S,4S)-4-Hydroxy-2,3,4,5-tetrahydrodipicolinate + H2O (R10147, EC 4.3.3.7). Catalysed by 4-hydroxy-tetrahydrodipicolinate synthase: JYG23_10585.
  (2S,4S)-4-Hydroxy-2,3,4,5-tetrahydrodipicolinate => 2,3,4,5-Tetrahydrodipicolinate. 2,3,4,5-Tetrahydrodipicolinate + NAD+ + H2O <=> (2S,4S)-4-Hydroxy-2,3,4,5-tetrahydrodipicolinate + NADH + H+ (R04198, EC 1.17.1.8). Catalysed by 4-hydroxy-tetrahydrodipicolinate reductase: JYG23_10580.
  (2S,4S)-4-Hydroxy-2,3,4,5-tetrahydrodipicolinate => 2,3,4,5-Tetrahydrodipicolinate. 2,3,4,5-Tetrahydrodipicolinate + NADP+ + H2O <=> (2S,4S)-4-Hydroxy-2,3,4,5-tetrahydrodipicolinate + NADPH + H+ (R04199, EC 1.17.1.8). Catalysed by 4-hydroxy-tetrahydrodipicolinate reductase: JYG23_10580.

Other genes on the map
  JYG23_14215: aspartate-semialdehyde dehydrogenase [K00133; EC 1.2.1.11]
